Organism: Cardamine hirsuta
Source: MapMan bin assignment (PLAZA 5.0)

Genes assigned to this bin (1):
- CARHR084140

MapMan bin: Protein biosynthesis > ribosome biogenesis > rRNA biosynthesis > RNA helicase (ROK1)
Identifier: 17.1.1.6
Parent bin: Protein biosynthesis > ribosome biogenesis > rRNA biosynthesis
